Arginine and proline metabolism in Photobacterium phosphoreum
Subsystem of Photobacterium_phosphoreum_S19_bc15_testmultiplegenomes (TheMEMOLab/SalmonMicrobialGenomeAtlas_SMGA), a genome-scale metabolic model of Photobacterium phosphoreum. It holds 25 reactions and 37 genes.

1. 5-deoxyadenosine nuclosidase (5DOAN)
   5-Deoxyadenosine + H2O => 5-deoxyribose + Adenine  (cytosol)

2. acetylglutamate kinase (ACGK), EC 2.7.2.8
   N-acetyl-L-glutamate(2-) + ATP => N-acetyl-L-gamma-glutamyl phosphate(3-) + ADP  (cytosol)
   Genes: Photobacterium_phosphoreum_S19_bc15__testmultiplegenomes.RAST.CDS.555

3. allophanate hydrolase (ALPHNH), EC 3.5.1.54
   Allophanate + H2O + 3 H+ => 2 CO2 + 2 Ammonium  (cytosol)
   Genes: Photobacterium_phosphoreum_S19_bc15__testmultiplegenomes.RAST.CDS.1403 and Photobacterium_phosphoreum_S19_bc15__testmultiplegenomes.RAST.CDS.1402

4. Arginine deiminase (ARGDA)
   L-arginine + H2O => L-citrulline + Ammonium  (cytosol)
   Genes: Photobacterium_phosphoreum_S19_bc15__testmultiplegenomes.RAST.CDS.3021

5. arginine decarboxylase (ARGDC), EC 4.1.1.19
   L-arginine + H+ => agmatinium(2+) + CO2  (cytosol)
   Genes: Photobacterium_phosphoreum_S19_bc15__testmultiplegenomes.RAST.CDS.3419 or (Photobacterium_phosphoreum_S19_bc15__testmultiplegenomes.RAST.CDS.2365 or Photobacterium_phosphoreum_S19_bc15__testmultiplegenomes.RAST.CDS.416 or Photobacterium_phosphoreum_S19_bc15__testmultiplegenomes.RAST.CDS.419 or Photobacterium_phosphoreum_S19_bc15__testmultiplegenomes.RAST.CDS.422) or Photobacterium_phosphoreum_S19_bc15__testmultiplegenomes.RAST.CDS.3433

6. agmatinase (AGMT), EC 3.5.3.11
   agmatinium(2+) + H2O => Putrescine + Urea  (cytosol)
   Genes: Photobacterium_phosphoreum_S19_bc15__testmultiplegenomes.RAST.CDS.3420

7. urease (UREA), EC 3.5.1.5
   H2O + 2 H+ + Urea => CO2 + 2 Ammonium  (cytosol)
   Genes: (Photobacterium_phosphoreum_S19_bc15__testmultiplegenomes.RAST.CDS.1245 and Photobacterium_phosphoreum_S19_bc15__testmultiplegenomes.RAST.CDS.1243 and Photobacterium_phosphoreum_S19_bc15__testmultiplegenomes.RAST.CDS.1239 and Photobacterium_phosphoreum_S19_bc15__testmultiplegenomes.RAST.CDS.1246) or ((Photobacterium_phosphoreum_S19_bc15__testmultiplegenomes.RAST.CDS.1242 or Photobacterium_phosphoreum_S19_bc15__testmultiplegenomes.RAST.CDS.3071 or Photobacterium_phosphoreum_S19_bc15__testmultiplegenomes.RAST.CDS.3072) and (Photobacterium_phosphoreum_S19_bc15__testmultiplegenomes.RAST.CDS.3074 or Photobacterium_phosphoreum_S19_bc15__testmultiplegenomes.RAST.CDS.1240) and Photobacterium_phosphoreum_S19_bc15__testmultiplegenomes.RAST.CDS.1241)

8. Arginine succinyltransferase (AST), EC 2.3.1.109
   L-arginine + Succinyl-CoA => CoA + H+ + N2-Succinyl-L-arginine  (cytosol)
   Genes: Photobacterium_phosphoreum_S19_bc15__testmultiplegenomes.RAST.CDS.577

9. Succinylarginine dihydrolase (SADH), EC 3.5.3.23
   2 H2O + 2 H+ + N2-Succinyl-L-arginine => CO2 + 2 Ammonium + N2-Succinyl-L-ornithine  (cytosol)
   Genes: Photobacterium_phosphoreum_S19_bc15__testmultiplegenomes.RAST.CDS.3802

10. Succinylornithine transaminase (SOTA), EC 2.6.1.81
   2-Oxoglutarate + N2-Succinyl-L-ornithine => L-glutamate + N2-Succinyl-L-glutamate 5-semialdehyde  (cytosol)
   Genes: Photobacterium_phosphoreum_S19_bc15__testmultiplegenomes.RAST.CDS.576 or Photobacterium_phosphoreum_S19_bc15__testmultiplegenomes.RAST.CDS.575

11. glutamate 5-kinase (GLU5K), EC 2.7.2.11
   ATP + L-glutamate => ADP + L-Glutamate 5-phosphate  (cytosol)
   Genes: Photobacterium_phosphoreum_S19_bc15__testmultiplegenomes.RAST.CDS.2708

12. Glutamate-5-semialdehyde dehydrogenase, reversible (G5SDr)
   L-Glutamate 5-phosphate + H+ + NADPH <=> L-Glutamate 5-semialdehyde + NADP+ + phosphate  (cytosol)
   Genes: Photobacterium_phosphoreum_S19_bc15__testmultiplegenomes.RAST.CDS.2707

13. Succinylglutamic semialdehyde dehydrogenase (SGSAD), EC 1.2.1.71
   H2O + NAD+ + N2-Succinyl-L-glutamate 5-semialdehyde => 2 H+ + NADH + N2-Succinyl-L-glutamate  (cytosol)
   Genes: Photobacterium_phosphoreum_S19_bc15__testmultiplegenomes.RAST.CDS.578

14. Succinylglutamate desuccinylase (SGDS), EC 3.5.1.96
   H2O + N2-Succinyl-L-glutamate => L-glutamate + Succinate  (cytosol)
   Genes: Photobacterium_phosphoreum_S19_bc15__testmultiplegenomes.RAST.CDS.2175

15. Carbamate kinase (CBMKr), EC 2.7.2.2
   ATP + CO2 + Ammonium <=> ADP + Carbamoyl phosphate + 2 H+  (cytosol)
   Genes: Photobacterium_phosphoreum_S19_bc15__testmultiplegenomes.RAST.CDS.3022

16. 2-dehydro-3-deoxy-phosphogluconate aldolase (DDPGA), EC 4.1.3.16, 4.1.3.42
   4-hydroxy-2-oxoglutarate(2-) <=> glyoxylate + Pyruvate  (cytosol)
   Genes: Photobacterium_phosphoreum_S19_bc15__testmultiplegenomes.RAST.CDS.3597 and Photobacterium_phosphoreum_S19_bc15__testmultiplegenomes.RAST.CDS.3597

17. methylthioadenosine nucleosidase (MTAN), EC 3.2.2.16, 3.2.2.9
   5-Methylthioadenosine + H2O => 5-Methylthio-D-ribose + Adenine  (cytosol)
   Genes: Photobacterium_phosphoreum_S19_bc15__testmultiplegenomes.RAST.CDS.2968 and Photobacterium_phosphoreum_S19_bc15__testmultiplegenomes.RAST.CDS.2968

18. 5-Methylthioadenosine Phosphorylase (MTAP), EC 2.4.2.28
   5-Methylthioadenosine + phosphate => 5-Methylthio-5-deoxy-D-ribose 1-phosphate + Adenine  (cytosol)
   Genes: Photobacterium_phosphoreum_S19_bc15__testmultiplegenomes.RAST.CDS.3588

19. L-ProlineNADP+ 5-oxidoreductase (P5CRyr)
   NADP+ + L-proline <=> 1-Pyrroline-5-carboxylate + 2 H+ + NADPH  (cytosol)
   Genes: Photobacterium_phosphoreum_S19_bc15__testmultiplegenomes.RAST.CDS.769

20. L-ProlineNAD+ 5-Oxidoreductase (PRO1x), EC 1.5.1.2, 1.5.99.8
   NAD+ + L-proline => 1-Pyrroline-5-carboxylate + 2 H+ + NADH  (cytosol)
   Genes: Photobacterium_phosphoreum_S19_bc15__testmultiplegenomes.RAST.CDS.769

21. Proline Dehydrogenase (PROD2), EC 1.5.-.-, 1.5.99.8
   FAD + L-proline => 1-Pyrroline-5-carboxylate + FADH2 + H+  (cytosol)
   Genes: Photobacterium_phosphoreum_S19_bc15__testmultiplegenomes.RAST.CDS.3531

22. Glutathionylspermidine amidase (GSPMDA), EC 3.5.1.-, 3.5.1.78
   Glutathionylspermidine + H2O => Reduced glutathione + Spermidine  (cytosol)
   Genes: Photobacterium_phosphoreum_S19_bc15__testmultiplegenomes.RAST.CDS.1696

23. Glutathionylspermidine synthetase (GSPMDS), EC 6.3.1.8, 6.3.1.9
   ATP + Reduced glutathione + Spermidine => ADP + Glutathionylspermidine + H+ + phosphate  (cytosol)
   Genes: Photobacterium_phosphoreum_S19_bc15__testmultiplegenomes.RAST.CDS.1696

24. Spermidine acetyltransferase (SPMDAT1), EC 2.3.1.57
   Acetyl-CoA + Spermidine => N(1)-acetylspermidinium(2+) + CoA + H+  (cytosol)
   Genes: Photobacterium_phosphoreum_S19_bc15__testmultiplegenomes.RAST.CDS.4072

25. Spermidine acetyltransferase (N8) (SPMDAT2), EC 2.3.1.57, 2.6.1.29
   Acetyl-CoA + Spermidine => CoA + H+ + N(8)-acetylspermidinium(2+)  (cytosol)
   Genes: Photobacterium_phosphoreum_S19_bc15__testmultiplegenomes.RAST.CDS.4072